Organism: Pseudaestuariivita atlantica. Proteins placed by automatic annotation (unreviewed entries).

Sub-pathway: phosphatidylglycerol from CDP-diacylglycerol
Step 2 of 2: phosphatidylglycerophosphatase (EC 3.1.3.27). Genes: ATO11_14065 (A0A0L1JMV9)
  a 1,2-diacyl-sn-glycero-3-phospho-(1'-sn-glycero-3'-phosphate) + H2O = a 1,2-diacyl-sn-glycero-3-phospho-(1'-sn-glycerol) + phosphate [RHEA:33751]

Pathway: phosphatidylglycerol biosynthesis (phospholipid metabolism) in Pseudaestuariivita atlantica.
